A KEGG organism pathway
Organism: Myotis myotis (greater mouse-eared bat) (Eukaryotes > Animals > Mammals > Chiroptera)
Genes are placed on KEGG's reference pathway by orthology. The organism may not use every step.

Reaction sequence 1 (genes listed for only part of it):
(1) 5-Phospho-alpha-D-ribose 1-diphosphate + L-Glutamine => 5-Phosphoribosylamine. 5-Phosphoribosylamine + Diphosphate + L-Glutamate <=> L-Glutamine + 5-Phospho-alpha-D-ribose 1-diphosphate + H2O (R01072, EC 2.4.2.14). Catalysed by amidophosphoribosyltransferase: PPAT (118669098).
(2) 5-Phosphoribosylamine => 5'-Phosphoribosylglycinamide. ATP + 5-Phosphoribosylamine + Glycine <=> ADP + Orthophosphate + 5'-Phosphoribosylglycinamide (R04144, EC 6.3.4.13). Catalysed by phosphoribosylamine--glycine ligase / phosphoribosylglycinamide formyltransferase / phosphoribosylformylglycinamidine cyclo-ligase: GART (118677255).
(3) 5'-Phosphoribosylglycinamide => 5'-Phosphoribosyl-N-formylglycinamide. 10-Formyltetrahydrofolate + 5'-Phosphoribosylglycinamide <=> Tetrahydrofolate + 5'-Phosphoribosyl-N-formylglycinamide (R04325, EC 2.1.2.2). Catalysed by phosphoribosylamine--glycine ligase / phosphoribosylglycinamide formyltransferase / phosphoribosylformylglycinamidine cyclo-ligase: GART.
(4) 5'-Phosphoribosyl-N-formylglycinamide => 2-(Formamido)-N1-(5'-phosphoribosyl)acetamidine. ATP + 5'-Phosphoribosyl-N-formylglycinamide + L-Glutamine + H2O <=> ADP + Orthophosphate + 2-(Formamido)-N1-(5'-phosphoribosyl)acetamidine + L-Glutamate (R04463, EC 6.3.5.3). Catalysed by phosphoribosylformylglycinamidine synthase: PFAS (118672117).
(5) 2-(Formamido)-N1-(5'-phosphoribosyl)acetamidine => Aminoimidazole ribotide. ATP + 2-(Formamido)-N1-(5'-phosphoribosyl)acetamidine <=> ADP + Orthophosphate + Aminoimidazole ribotide (R04208, EC 6.3.3.1). Catalysed by phosphoribosylamine--glycine ligase / phosphoribosylglycinamide formyltransferase / phosphoribosylformylglycinamidine cyclo-ligase: GART.
(6) Aminoimidazole ribotide => 5-Carboxyamino-1-(5-phospho-D-ribosyl)imidazole. Reaction R07404. No gene is listed for this step.
(7) 5-Carboxyamino-1-(5-phospho-D-ribosyl)imidazole <=> 1-(5-Phospho-D-ribosyl)-5-amino-4-imidazolecarboxylate. Reaction R07405. No gene is listed for this step.
Alternative to steps 6-7: Aminoimidazole ribotide <=> 1-(5-Phospho-D-ribosyl)-5-amino-4-imidazolecarboxylate. 1-(5-Phospho-D-ribosyl)-5-amino-4-imidazolecarboxylate <=> Aminoimidazole ribotide + CO2 (R04209, EC 4.1.1.21). Catalysed by phosphoribosylaminoimidazole carboxylase / phosphoribosylaminoimidazole-succinocarboxamide synthase: PAICS (118669110).
(8) 1-(5-Phospho-D-ribosyl)-5-amino-4-imidazolecarboxylate <=> 1-(5'-Phosphoribosyl)-5-amino-4-(N-succinocarboxamide)-imidazole. ATP + 1-(5-Phospho-D-ribosyl)-5-amino-4-imidazolecarboxylate + L-Aspartate <=> ADP + Orthophosphate + 1-(5'-Phosphoribosyl)-5-amino-4-(N-succinocarboxamide)-imidazole (R04591, EC 6.3.2.6). Catalysed by phosphoribosylaminoimidazole carboxylase / phosphoribosylaminoimidazole-succinocarboxamide synthase: PAICS.
(9) 1-(5'-Phosphoribosyl)-5-amino-4-(N-succinocarboxamide)-imidazole <=> 1-(5'-Phosphoribosyl)-5-amino-4-imidazolecarboxamide. 1-(5'-Phosphoribosyl)-5-amino-4-(N-succinocarboxamide)-imidazole <=> Fumarate + 1-(5'-Phosphoribosyl)-5-amino-4-imidazolecarboxamide (R04559, EC 4.3.2.2). Catalysed by adenylosuccinate lyase: ADSL (118651160).
(10) 1-(5'-Phosphoribosyl)-5-amino-4-imidazolecarboxamide => 1-(5'-Phosphoribosyl)-5-formamido-4-imidazolecarboxamide. 10-Formyltetrahydrofolate + 1-(5'-Phosphoribosyl)-5-amino-4-imidazolecarboxamide <=> Tetrahydrofolate + 1-(5'-Phosphoribosyl)-5-formamido-4-imidazolecarboxamide (R04560, EC 2.1.2.3). Catalysed by phosphoribosylaminoimidazolecarboxamide formyltransferase / IMP cyclohydrolase: ATIC (118661709).
(11) 1-(5'-Phosphoribosyl)-5-formamido-4-imidazolecarboxamide <=> IMP. IMP + H2O <=> 1-(5'-Phosphoribosyl)-5-formamido-4-imidazolecarboxamide (R01127, EC 3.5.4.10). Catalysed by phosphoribosylaminoimidazolecarboxamide formyltransferase / IMP cyclohydrolase: ATIC.

Reaction sequence 2:
(1) AMP => IMP. AMP + H2O <=> IMP + Ammonia (R00181, EC 3.5.4.6). Catalysed by AMP deaminase: AMPD3 (118664819), AMPD1 (118673223), AMPD2 (118673258).
(2) IMP => Inosine. IMP + H2O <=> Inosine + Orthophosphate (R01126, EC 3.1.3.5). Catalysed by 5'-nucleotidase: 118669251, NT5C2 (118669783), NT5C (118671158), NT5C1A (118677005); 5'-nucleotidase: NT5E (118659977).
(3) From the substrate of step 1: AMP => Adenosine. AMP + H2O <=> Adenosine + Orthophosphate (R00183, EC 3.1.3.5). Catalysed by 5'-nucleotidase: 118669251, NT5C2, NT5C, NT5C1A; 5'-nucleotidase: NT5E.
(4) Adenosine => Inosine. Adenosine + H2O <=> Inosine + Ammonia (R01560, EC 3.5.4.4). Catalysed by adenosine deaminase: ADA (118663180); purine-nucleoside/S-methyl-5'-thioadenosine phosphorylase / adenosine deaminase: LACC1 (118650770), 118676361.
(5) Inosine <=> Hypoxanthine. Inosine + Orthophosphate <=> Hypoxanthine + alpha-D-Ribose 1-phosphate (R01863, EC 2.4.2.1). Catalysed by purine-nucleoside phosphorylase: PNP (118649115); purine-nucleoside/S-methyl-5'-thioadenosine phosphorylase / adenosine deaminase: LACC1, 118676361.
(6) Hypoxanthine => Xanthine. Hypoxanthine + NAD+ + H2O <=> Xanthine + NADH + H+ (R01768, EC 1.17.1.4). Catalysed by xanthine dehydrogenase/oxidase: XDH (118669132). Alternatively: Hypoxanthine + Oxygen + H2O <=> Xanthine + Hydrogen peroxide (R01769, EC 1.17.3.2). Catalysed by xanthine dehydrogenase/oxidase: XDH.
(7) Xanthine => Urate. Xanthine + NAD+ + H2O <=> Urate + NADH + H+ (R02103, EC 1.17.1.4). Catalysed by xanthine dehydrogenase/oxidase: XDH. Alternatively: Xanthine + H2O + Oxygen <=> Urate + Hydrogen peroxide (R02107, EC 1.17.3.2). Catalysed by xanthine dehydrogenase/oxidase: XDH.

Reaction sequence 3:
(1) IMP => N6-(1,2-Dicarboxyethyl)-AMP. GTP + IMP + L-Aspartate <=> GDP + Orthophosphate + N6-(1,2-Dicarboxyethyl)-AMP (R01135, EC 6.3.4.4). Catalysed by adenylosuccinate synthase: ADSS1 (118655044), ADSS2 (118678776).
(2) N6-(1,2-Dicarboxyethyl)-AMP => AMP. N6-(1,2-Dicarboxyethyl)-AMP <=> Fumarate + AMP (R01083, EC 4.3.2.2). Catalysed by adenylosuccinate lyase: ADSL.
(3) AMP <=> ADP. ATP + AMP <=> 2 ADP (R00127, EC 2.7.4.3). Catalysed by adenylate kinase: 118658922, AK7 (118660348), 118664893, AK8 (118666929), AK1 (118667027), AK2 (118675949), AK4 (118676081), AK5 (118676731); adenylate kinase: AK6 (118656966); adenylate/nucleoside-diphosphate kinase: AK9 (118660674). Alternatively: Nucleoside triphosphate + AMP <=> NDP + ADP (R00333, EC 2.7.4.10). Catalysed by nucleoside-triphosphate--adenylate kinase: AK3 (118667507).
(4) ADP <=> ATP. ATP + NDP <=> ADP + Nucleoside triphosphate (R00331, EC 2.7.4.6). Catalysed by nucleoside-diphosphate kinase: 118650225, NME4 (118652924), NME3 (118656296), NME6 (118668520), NME2 (118671317), 118671318, NME7 (118673041), 118673548; adenylate/nucleoside-diphosphate kinase: AK9.

Reaction sequence 4:
(1) IMP => Xanthosine 5'-phosphate. IMP + NAD+ + H2O <=> Xanthosine 5'-phosphate + NADH + H+ (R01130, EC 1.1.1.205). Catalysed by IMP dehydrogenase: IMPDH1 (118666435), IMPDH2 (118668499).
(2) Xanthosine 5'-phosphate => GMP. ATP + Xanthosine 5'-phosphate + Ammonia <=> AMP + Diphosphate + GMP (R01230, EC 6.3.5.2). Catalysed by GMP synthase (glutamine-hydrolysing): GMPS (118675142). Alternatively: ATP + Xanthosine 5'-phosphate + L-Glutamine + H2O <=> AMP + Diphosphate + GMP + L-Glutamate (R01231, EC 6.3.5.2). Catalysed by GMP synthase (glutamine-hydrolysing): GMPS.
(3) GMP <=> GDP. ATP + GMP <=> ADP + GDP (R00332, EC 2.7.4.8). Catalysed by guanylate kinase: GUK1 (118658217).
(4) GDP <=> GTP. ATP + GDP <=> ADP + GTP (R00330, EC 2.7.4.6). Catalysed by nucleoside-diphosphate kinase: 118650225, NME4, NME3, NME6, NME2, 118671318, NME7, 118673548; adenylate/nucleoside-diphosphate kinase: AK9.

Reaction sequence 5:
(1) GMP => Guanosine. GMP + H2O <=> Guanosine + Orthophosphate (R01227, EC 3.1.3.5). Catalysed by 5'-nucleotidase: 118669251, NT5C2, NT5C, NT5C1A; 5'-nucleotidase: NT5E.
(2) Guanosine <=> Guanine. Guanosine + Orthophosphate <=> Guanine + alpha-D-Ribose 1-phosphate (R02147, EC 2.4.2.1). Catalysed by purine-nucleoside phosphorylase: PNP; purine-nucleoside/S-methyl-5'-thioadenosine phosphorylase / adenosine deaminase: LACC1, 118676361.
(3) Guanine => Xanthine. Guanine + H2O <=> Xanthine + Ammonia (R01676, EC 3.5.4.3). Catalysed by guanine deaminase: GDA (118667462).
(4) Xanthine => Urate. Reaction R02103 (XDH), as in step 7 of reaction sequence 2. Alternatively: Reaction R02107 (XDH), as in step 7 of reaction sequence 2.

Reaction sequence 6:
(1) ADP => dADP. dADP + Thioredoxin disulfide + H2O <=> Thioredoxin + ADP (R02017, EC 1.17.4.1). Catalysed by ribonucleoside-diphosphate reductase subunit M1: RRM1 (118664723); ribonucleoside-diphosphate reductase subunit M2: RRM2 (118669285), RRM2B (118670686).
(2) dADP <=> dATP. ATP + dADP <=> ADP + dATP (R01137, EC 2.7.4.6). Catalysed by nucleoside-diphosphate kinase: 118650225, NME4, NME3, NME6, NME2, 118671318, NME7, 118673548; adenylate/nucleoside-diphosphate kinase: AK9.
(3) New starting compound: GDP => dGDP. dGDP + Thioredoxin disulfide + H2O <=> GDP + Thioredoxin (R02019, EC 1.17.4.1). Catalysed by ribonucleoside-diphosphate reductase subunit M1: RRM1; ribonucleoside-diphosphate reductase subunit M2: RRM2, RRM2B.
(4) dGDP <=> dGTP. ATP + dGDP <=> ADP + dGTP (R01857, EC 2.7.4.6). Catalysed by nucleoside-diphosphate kinase: 118650225, NME4, NME3, NME6, NME2, 118671318, NME7, 118673548; adenylate/nucleoside-diphosphate kinase: AK9.
(5) New starting compound: CDP => dCDP. dCDP + Thioredoxin disulfide + H2O <=> Thioredoxin + CDP (R02024, EC 1.17.4.1). Catalysed by ribonucleoside-diphosphate reductase subunit M1: RRM1; ribonucleoside-diphosphate reductase subunit M2: RRM2, RRM2B.
(6) dCDP => dCTP. ATP + dCDP <=> ADP + dCTP (R02326, EC 2.7.4.6). Catalysed by nucleoside-diphosphate kinase: 118650225, NME4, NME3, NME6, NME2, 118671318, NME7, 118673548; adenylate/nucleoside-diphosphate kinase: AK9.
(7) New starting compound: UDP => dUDP. dUDP + Thioredoxin disulfide + H2O <=> Thioredoxin + UDP (R02018, EC 1.17.4.1). Catalysed by ribonucleoside-diphosphate reductase subunit M1: RRM1; ribonucleoside-diphosphate reductase subunit M2: RRM2, RRM2B.
(8) dUDP => dUTP. ATP + dUDP <=> ADP + dUTP (R02331, EC 2.7.4.6). Catalysed by nucleoside-diphosphate kinase: 118650225, NME4, NME3, NME6, NME2, 118671318, NME7, 118673548; adenylate/nucleoside-diphosphate kinase: AK9.

Reaction sequence 7 (genes listed for only part of it):
(1) Xanthine => Urate. Reaction R02103 (XDH), as in step 7 of reaction sequence 2. Alternatively: Reaction R02107 (XDH), as in step 7 of reaction sequence 2.
(2) Urate => 5-Hydroxyisourate. Urate + Oxygen + H2O <=> 5-Hydroxyisourate + Hydrogen peroxide (R02106, EC 1.7.3.3). Catalysed by urate oxidase: 118676280.
(3) 5-Hydroxyisourate => 5-Hydroxy-2-oxo-4-ureido-2,5-dihydro-1H-imidazole-5-carboxylate. 5-Hydroxyisourate + H2O <=> 5-Hydroxy-2-oxo-4-ureido-2,5-dihydro-1H-imidazole-5-carboxylate (R06601, EC 3.5.2.17). Catalysed by 5-hydroxyisourate hydrolase: 118652998.
(4) 5-Hydroxy-2-oxo-4-ureido-2,5-dihydro-1H-imidazole-5-carboxylate => (S)-Allantoin. 5-Hydroxy-2-oxo-4-ureido-2,5-dihydro-1H-imidazole-5-carboxylate <=> (S)-Allantoin + CO2 (R06604, EC 4.1.1.97). Catalysed by 2-oxo-4-hydroxy-4-carboxy-5-ureidoimidazoline decarboxylase: URAD (118650837).
(5) (S)-Allantoin <=> Allantoate. Reaction R02425. No gene is listed for this step.
(6) Allantoate <=> Urea. Allantoate + H2O <=> (S)-Ureidoglycolate + Urea (R02422, EC 3.5.3.4). Catalysed by allantoicase: ALLC (118669500).

Further reactions:
D-Ribose 5-phosphate => 5-Phospho-alpha-D-ribose 1-diphosphate. ATP + D-Ribose 5-phosphate <=> AMP + 5-Phospho-alpha-D-ribose 1-diphosphate (R01049, EC 2.7.6.1). Catalysed by ribose-phosphate pyrophosphokinase: 118651171, PRPS2 (118653955), PRPS1 (118654087), 118668171, 118668659.
1-(5'-Phosphoribosyl)-5-amino-4-imidazolecarboxamide <=> 5-Amino-4-imidazolecarboxyamide. 1-(5'-Phosphoribosyl)-5-amino-4-imidazolecarboxamide + Diphosphate <=> 5-Amino-4-imidazolecarboxyamide + 5-Phospho-alpha-D-ribose 1-diphosphate (R04378, EC 2.4.2.7). Catalysed by adenine phosphoribosyltransferase: APRT (118674510).
Hypoxanthine => IMP. IMP + Diphosphate <=> Hypoxanthine + 5-Phospho-alpha-D-ribose 1-diphosphate (R01132, EC 2.4.2.8). Catalysed by hypoxanthine phosphoribosyltransferase: HPRT1 (118654212).
Adenine <=> Deoxyadenosine. Deoxyadenosine + Orthophosphate <=> Adenine + 2-Deoxy-D-ribose 1-phosphate (R02557, EC 2.4.2.1). Catalysed by purine-nucleoside phosphorylase: PNP.
Deoxyadenosine => dAMP. ATP + Deoxyadenosine <=> ADP + dAMP (R02089, EC 2.7.1.76). Catalysed by deoxycitidine/deoxyadenosine/deoxyguanosine kinase: DCK (118669685).
dAMP <=> dADP. ATP + dAMP <=> ADP + dADP (R01547, EC 2.7.4.3). Catalysed by adenylate kinase: 118658922, AK7, 118664893, AK8, AK1, AK2, AK4, AK5; adenylate kinase: AK6; adenylate/nucleoside-diphosphate kinase: AK9.
dAMP <=> Deoxyadenosine. dAMP + H2O <=> Deoxyadenosine + Orthophosphate (R02088, EC 3.1.3.5, 3.1.3.89). Catalysed by 5'-nucleotidase: 118669251, NT5C2, NT5C, NT5C1A; 5'-deoxynucleotidase: HDDC2 (118660516); 5'-nucleotidase: NT5E.
Deoxyadenosine => Deoxyinosine. Deoxyadenosine + H2O <=> Deoxyinosine + Ammonia (R02556, EC 3.5.4.4). Catalysed by adenosine deaminase: ADA.
Deoxyinosine <=> Hypoxanthine. Deoxyinosine + Orthophosphate <=> Hypoxanthine + 2-Deoxy-D-ribose 1-phosphate (R02748, EC 2.4.2.1). Catalysed by purine-nucleoside phosphorylase: PNP.
Adenine => 8-Hydroxyadenine. Adenine + NAD+ + H2O <=> 8-Hydroxyadenine + NADH + H+ (R12987, EC 1.17.1.4). Catalysed by xanthine dehydrogenase/oxidase: XDH.
8-Hydroxyadenine => 2,8-Dihydroxyadenine. 8-Hydroxyadenine + NAD+ + H2O <=> 2,8-Dihydroxyadenine + NADH + H+ (R12988, EC 1.17.1.4). Catalysed by xanthine dehydrogenase/oxidase: XDH.
8-Hydroxyadenine => 2,8-Dihydroxyadenine. 8-Hydroxyadenine + H2O + Oxygen <=> 2,8-Dihydroxyadenine + Hydrogen peroxide (R12990, EC 1.17.3.2). Catalysed by xanthine dehydrogenase/oxidase: XDH.
Adenine => 8-Hydroxyadenine. Adenine + H2O + Oxygen <=> 8-Hydroxyadenine + Hydrogen peroxide (R12989, EC 1.17.3.2). Catalysed by xanthine dehydrogenase/oxidase: XDH.
AMP <=> Adenine. AMP + Diphosphate <=> Adenine + 5-Phospho-alpha-D-ribose 1-diphosphate (R00190, EC 2.4.2.7). Catalysed by adenine phosphoribosyltransferase: APRT.
Adenosine <=> AMP. ATP + Adenosine <=> ADP + AMP (R00185, EC 2.7.1.20). Catalysed by adenosine kinase: ADK (118670166).
Adenosine <=> Adenine. Adenosine + Orthophosphate <=> Adenine + alpha-D-Ribose 1-phosphate (R01561, EC 2.4.2.1). Catalysed by purine-nucleoside phosphorylase: PNP; purine-nucleoside/S-methyl-5'-thioadenosine phosphorylase / adenosine deaminase: LACC1, 118676361.
Xanthine => Xanthosine 5'-phosphate. Xanthosine 5'-phosphate + Diphosphate <=> Xanthine + 5-Phospho-alpha-D-ribose 1-diphosphate (R02142, EC 2.4.2.8). Catalysed by hypoxanthine phosphoribosyltransferase: HPRT1.
Xanthosine 5'-phosphate => Xanthosine. Xanthosine 5'-phosphate + H2O <=> Xanthosine + Orthophosphate (R02719, EC 3.1.3.5). Catalysed by 5'-nucleotidase: 118669251, NT5C2, NT5C, NT5C1A; 5'-nucleotidase: NT5E.
Xanthosine <=> Xanthine. Xanthosine + Orthophosphate <=> Xanthine + alpha-D-Ribose 1-phosphate (R02297, EC 2.4.2.1). Catalysed by purine-nucleoside phosphorylase: PNP.
ADP => AMP. ADP + H2O <=> AMP + Orthophosphate (R00122, EC 3.6.1.5). Catalysed by apyrase: ENTPD8 (118655283), ENTPD3 (118668367), ENTPD1 (118669925).
P1,P4-Bis(5'-adenosyl)tetraphosphate => ATP. P1,P4-Bis(5'-adenosyl)tetraphosphate + H2O <=> ATP + AMP (R00184, EC 3.6.1.17). Catalysed by bis(5'-nucleosidyl)-tetraphosphatase: 118653338, NUDT2 (118667381).
ATP => ADP. ATP + H2O <=> ADP + Orthophosphate (R00086, EC 3.6.1.15, 3.6.1.5, 3.6.1.-). Catalysed by adenosinetriphosphatase: ENTPD2 (118655314); apyrase: ENTPD8, ENTPD3, ENTPD1; nucleoside-triphosphatase: NTPCR (118678928).
ATP => AMP. ATP + H2O <=> AMP + Diphosphate (R00087, EC 3.6.1.9). Catalysed by ectonucleotide pyrophosphatase/phosphodiesterase family member 1/3: ENPP3 (118660164), ENPP1 (118660198).
ATP => 3',5'-Cyclic AMP. ATP <=> 3',5'-Cyclic AMP + Diphosphate (R00089, EC 4.6.1.1). Catalysed by adenylate cyclase 1: ADCY1 (118665883); adenylate cyclase 2: ADCY2 (118656192); adenylate cyclase 3: ADCY3 (118669221); adenylate cyclase 4: ADCY4 (118678616); adenylate cyclase 5: ADCY5 (118676734); adenylate cyclase 6: ADCY6 (118650262); adenylate cyclase 7: ADCY7 (118674005); adenylate cyclase 8: ADCY8 (118670715); adenylate cyclase 9: ADCY9 (118656939); adenylate cyclase 10: 118660771, ADCY10 (118673662).
3',5'-Cyclic AMP => AMP. 3',5'-Cyclic AMP + H2O <=> AMP (R00191, EC 3.1.4.17, 3.1.4.53). Catalysed by 3',5'-cyclic-nucleotide phosphodiesterase: 118673648; cAMP-specific phosphodiesterase 4: PDE4D (118655798), PDE4C (118657570), PDE4A (118658266), PDE4B (118677434); cGMP-inhibited 3',5'-cyclic phosphodiesterase B: PDE3B (118664861); dual 3',5'-cyclic-AMP and -GMP phosphodiesterase 11: PDE11A (118661705); calcium/calmodulin-dependent 3',5'-cyclic nucleotide phosphodiesterase: PDE1B (118651791), PDE1A (118661992), PDE1C (118666054); cGMP-dependent 3',5'-cyclic phosphodiesterase: PDE2A (118664684); high affinity cAMP-specific 3',5'-cyclic phosphodiesterase 7: PDE7B (118660326), PDE7A (118670892); high affinity cAMP-specific and IBMX-insensitive 3',5'-cyclic phosphodiesterase 8: PDE8A (118654981), PDE8B (118656082), 118659838, 118673426, 118673649; cAMP and cAMP-inhibited cGMP 3',5'-cyclic phosphodiesterase 10: PDE10A (118660340); cGMP-inhibited 3',5'-cyclic phosphodiesterase A: PDE3A (118650148).
GMP => IMP. IMP + Ammonia + NADP+ <=> GMP + NADPH + H+ (R01134, EC 1.7.1.7). Catalysed by GMP reductase: GMPR (118676038), GMPR2 (118678761).
Guanine => GMP. GMP + Diphosphate <=> Guanine + 5-Phospho-alpha-D-ribose 1-diphosphate (R01229, EC 2.4.2.8). Catalysed by hypoxanthine phosphoribosyltransferase: HPRT1.
GDP => GMP. GDP + H2O <=> GMP + Orthophosphate (R00328, EC 3.6.1.5, 3.6.1.6). Catalysed by apyrase: ENTPD8, ENTPD3, ENTPD1; ectonucleoside triphosphate diphosphohydrolase 5/6: ENTPD5 (118657949), ENTPD6 (118663518); soluble calcium-activated nucleotidase 1: CANT1 (118671990); ectonucleoside triphosphate diphosphohydrolase 4: ENTPD4 (118657787).
dGTP => dGMP. dGTP + H2O <=> dGMP + Diphosphate (R01855, EC 3.6.1.-). Catalysed by XTP/dITP diphosphohydrolase: ITPA (118662789).
dGMP <=> Deoxyguanosine. dGMP + H2O <=> Deoxyguanosine + Orthophosphate (R01968, EC 3.1.3.5, 3.1.3.89). Catalysed by 5'-nucleotidase: 118669251, NT5C2, NT5C, NT5C1A; 5'-deoxynucleotidase: HDDC2; 5'-nucleotidase: NT5E.
Deoxyguanosine <=> dGMP. ATP + Deoxyguanosine <=> ADP + dGMP (R01967, EC 2.7.1.113). Catalysed by deoxycitidine/deoxyadenosine/deoxyguanosine kinase: DCK; deoxyguanosine kinase: DGUOK (118668847).
dGMP <=> dGDP. ATP + dGMP <=> ADP + dGDP (R02090, EC 2.7.4.8). Catalysed by guanylate kinase: GUK1.
N6-Succino-2-amino-2'-deoxyadenylate => dZMP. N6-Succino-2-amino-2'-deoxyadenylate <=> dZMP + Fumarate (R12851, EC 4.3.2.2). Catalysed by adenylosuccinate lyase: ADSL.
dZMP => dZDP. dZMP + ATP <=> dZDP + ADP (R12852, EC 2.7.4.8). Catalysed by guanylate kinase: GUK1.
dZDP => dZTP. dZDP + ATP <=> dZTP + ADP (R12853, EC 2.7.4.6). Catalysed by nucleoside-diphosphate kinase: 118650225, NME4, NME3, NME6, NME2, 118671318, NME7, 118673548.
Deoxyguanosine <=> Guanine. Deoxyguanosine + Orthophosphate <=> Guanine + 2-Deoxy-D-ribose 1-phosphate (R01969, EC 2.4.2.1). Catalysed by purine-nucleoside phosphorylase: PNP.
GTP => GDP. GTP + H2O <=> GDP + Orthophosphate (R00335, EC 3.6.1.5). Catalysed by apyrase: ENTPD8, ENTPD3, ENTPD1.
GTP => GMP. GTP + H2O <=> GMP + Diphosphate (R00426, EC 3.6.1.9). Catalysed by ectonucleotide pyrophosphatase/phosphodiesterase family member 1/3: ENPP3, ENPP1.
Guanosine 3'-diphosphate 5'-triphosphate <=> Guanosine 3',5'-bis(diphosphate). Guanosine 3'-diphosphate 5'-triphosphate + H2O <=> Guanosine 3',5'-bis(diphosphate) + Orthophosphate (R03409, EC 3.6.1.11). Catalysed by exopolyphosphatase: PRUNE1 (118672749).
Guanosine 3',5'-bis(diphosphate) <=> GDP. Guanosine 3',5'-bis(diphosphate) + H2O <=> GDP + Diphosphate (R00336, EC 3.1.7.2). Catalysed by guanosine-3',5'-bis(diphosphate) 3'-pyrophosphohydrolase: HDDC3 (118679265).
GTP => 3',5'-Cyclic GMP. GTP <=> 3',5'-Cyclic GMP + Diphosphate (R00434, EC 4.6.1.1, 4.6.1.2). Catalysed by adenylate cyclase 1: ADCY1; adenylate cyclase 2: ADCY2; adenylate cyclase 3: ADCY3; adenylate cyclase 4: ADCY4; adenylate cyclase 5: ADCY5; adenylate cyclase 6: ADCY6; adenylate cyclase 7: ADCY7; adenylate cyclase 8: ADCY8; adenylate cyclase 9: ADCY9; adenylate cyclase 10: 118660771, ADCY10; guanylate cyclase soluble subunit alpha: GUCY1A1 (118658830), GUCY1A2 (118664399); guanylate cyclase soluble subunit beta: 118650478, GUCY1B1 (118658695); heat-stable enterotoxin receptor: GUCY2C (118649494); guanylate cyclase 2D/E: 118664217, GUCY2D (118672108); atrial natriuretic peptide receptor 1: NPR1 (118673296); atrial natriuretic peptide receptor 2: NPR2 (118667331); guanylate cyclase 2G: 118670302.
3',5'-Cyclic GMP => GMP. 3',5'-Cyclic GMP + H2O <=> GMP (R01234, EC 3.1.4.17, 3.1.4.35). Catalysed by 3',5'-cyclic-nucleotide phosphodiesterase: 118673648; rod cGMP-specific 3',5'-cyclic phosphodiesterase subunit alpha: PDE6A (118658869); cGMP-inhibited 3',5'-cyclic phosphodiesterase B: PDE3B; dual 3',5'-cyclic-AMP and -GMP phosphodiesterase 11: PDE11A; calcium/calmodulin-dependent 3',5'-cyclic nucleotide phosphodiesterase: PDE1B, PDE1A, PDE1C; rod cGMP-specific 3',5'-cyclic phosphodiesterase subunit beta: PDE6B (118665108); cone cGMP-specific 3',5'-cyclic phosphodiesterase subunit alpha': PDE6C (118669948); retinal rod rhodopsin-sensitive cGMP 3',5'-cyclic phosphodiesterase subunit delta: PDE6D (118661746); retinal rod rhodopsin-sensitive cGMP 3',5'-cyclic phosphodiesterase subunit gamma: PDE6G (118672479); retinal cone rhodopsin-sensitive cGMP 3',5'-cyclic phosphodiesterase subunit gamma: PDE6H (118650239); high affinity cGMP-specific 3',5'-cyclic phosphodiesterase 9: PDE9A (118676862); cGMP-specific 3',5'-cyclic phosphodiesterase: PDE5A (118658842); cGMP-dependent 3',5'-cyclic phosphodiesterase: PDE2A; cAMP and cAMP-inhibited cGMP 3',5'-cyclic phosphodiesterase 10: PDE10A; cGMP-inhibited 3',5'-cyclic phosphodiesterase A: PDE3A.
GTP => P1,P4-Bis(5'-guanosyl) tetraphosphate. P1,P4-Bis(5'-guanosyl) tetraphosphate + H2O <=> GTP + GMP (R01232, EC 3.6.1.17). Catalysed by bis(5'-nucleosidyl)-tetraphosphatase: 118653338, NUDT2.
P1,P3-Bis(5'-adenosyl) triphosphate => ADP. P1,P3-Bis(5'-adenosyl) triphosphate + H2O <=> ADP + AMP (R00187, EC 3.6.1.29). Catalysed by bis(5'-adenosyl)-triphosphatase: 118651800, FHIT (118667930); ectonucleotide pyrophosphatase/phosphodiesterase family member 4: ENPP4 (118659751).
ITP => IDP. ITP + H2O <=> IDP + Orthophosphate (R00719, EC 3.6.1.5). Catalysed by apyrase: ENTPD8, ENTPD3, ENTPD1.
IDP <=> ITP. ATP + IDP <=> ADP + ITP (R00722, EC 2.7.4.6). Catalysed by nucleoside-diphosphate kinase: 118650225, NME4, NME3, NME6, NME2, 118671318, NME7, 118673548; adenylate/nucleoside-diphosphate kinase: AK9.
ITP => IMP. ITP + H2O <=> IMP + Diphosphate (R00720, EC 3.6.1.66). Catalysed by XTP/dITP diphosphohydrolase: ITPA.
IDP => IMP. IDP + H2O <=> IMP + Orthophosphate (R00961, EC 3.6.1.5, 3.6.1.6, 3.6.1.64). Catalysed by apyrase: ENTPD8, ENTPD3, ENTPD1; ectonucleoside triphosphate diphosphohydrolase 5/6: ENTPD5, ENTPD6; soluble calcium-activated nucleotidase 1: CANT1; ectonucleoside triphosphate diphosphohydrolase 4: ENTPD4; U8 snoRNA-decapping enzyme: NUDT16 (118668184).
ADP-ribose => D-Ribose 5-phosphate. ADP-ribose + H2O <=> AMP + D-Ribose 5-phosphate (R01054, EC 3.6.1.13, 3.6.1.53). Catalysed by manganese-dependent ADP-ribose/CDP-alcohol diphosphatase: ADPRM (118672158); ADP-ribose diphosphatase / 8-oxo-dGDP phosphatase / ADP-D-ribose pyrophosphorylase: NUDT5 (118677371); ADP-ribose diphosphatase: NUDT9 (118671244).
alpha-D-Ribose 1-phosphate <=> D-Ribose 5-phosphate (R01057, EC 5.4.2.2, 5.4.2.7). Catalysed by phosphoglucomutase: PGM1 (118676165); phosphoglucomutase / phosphopentomutase: PGM2 (118667557).
P1,P4-Bis(5'-xanthosyl) tetraphosphate => XTP. P1,P4-Bis(5'-xanthosyl) tetraphosphate + H2O <=> XTP + Xanthosine 5'-phosphate (R02805, EC 3.6.1.17). Catalysed by bis(5'-nucleosidyl)-tetraphosphatase: 118653338, NUDT2.
XTP => Xanthosine 5'-phosphate. XTP + H2O <=> Xanthosine 5'-phosphate + Diphosphate (R02720, EC 3.6.1.66). Catalysed by XTP/dITP diphosphohydrolase: ITPA.
dIDP <=> dITP. ATP + dIDP <=> ADP + dITP (R03530, EC 2.7.4.6). Catalysed by nucleoside-diphosphate kinase: 118650225, NME4, NME3, NME6, NME2, 118671318, NME7, 118673548; adenylate/nucleoside-diphosphate kinase: AK9.
dITP => 2'-Deoxyinosine 5'-phosphate. dITP + H2O <=> 2'-Deoxyinosine 5'-phosphate + Diphosphate (R03531, EC 3.6.1.66). Catalysed by XTP/dITP diphosphohydrolase: ITPA.
dIDP => 2'-Deoxyinosine 5'-phosphate. dIDP + H2O <=> 2'-Deoxyinosine 5'-phosphate + Orthophosphate (R10235, EC 3.6.1.64). Catalysed by U8 snoRNA-decapping enzyme: NUDT16.
Sulfate => Adenylyl sulfate. ATP + Sulfate <=> Diphosphate + Adenylyl sulfate (R00529, EC 2.7.7.4). Catalysed by 3'-phosphoadenosine 5'-phosphosulfate synthase: PAPSS2 (118670002), PAPSS1 (118673222).
Adenylyl sulfate => 3'-Phosphoadenylyl sulfate. ATP + Adenylyl sulfate <=> ADP + 3'-Phosphoadenylyl sulfate (R00509, EC 2.7.1.25). Catalysed by 3'-phosphoadenosine 5'-phosphosulfate synthase: PAPSS2, PAPSS1.

Name of this pathway: Purine metabolism - Myotis myotis (greater mouse-eared bat)
KEGG pathway mmyo00230
Class: Metabolism > Nucleotide metabolism

Modules complete in this genome:
De novo purine biosynthesis, PRPP + glutamine => IMP (M00048)
Adenine ribonucleotide biosynthesis, IMP => ADP,ATP (M00049)
Guanine ribonucleotide biosynthesis, IMP => GDP,GTP (M00050)
Deoxyribonucleotide biosynthesis, ADP/GDP/CDP/UDP => dATP/dGTP/dCTP/dUTP (M00053)
PRPP biosynthesis, ribose-5P => PRPP (M00005)
Guanine ribonucleotide degradation, GMP => Urate (M00959)
Adenine ribonucleotide degradation, AMP => Urate (M00958)
